Clostridium butyricum S-45-5
============================

Carbohydrate-active enzymes of this genome, by CAZy family (locus or protein name [GenBank protein]).
Taxonomy ID: 1492
Lineage: cellular organisms; Bacteria; Bacillati; Bacillota; Clostridia; Eubacteriales; Clostridiaceae; Clostridium
Glycoside Hydrolases (GH) in 86 proteins; GlycosylTransferases (GT) in 49 proteins; Polysaccharide Lyases (PL) in 3 proteins; Carbohydrate Esterases (CE) in 13 proteins; Carbohydrate-Binding Modules (CBM) in 19 proteins

GH1 (9): DRB99_11425 [AXB85556.1]; DRB99_18715 [AXB86948.1]; DRB99_17225 [AXB86591.1]; DRB99_01985 [AXB83753.1]; DRB99_01930 [AXB83742.1]; DRB99_02105 (fragment) [AXB83776.1]; DRB99_02060 [AXB83767.1]; DRB99_01910 [AXB83738.1]; DRB99_02655 [AXB83885.1]
GH2 (3): DRB99_20255 [AXB87241.1]; DRB99_00160 [AXB83422.1]; DRB99_03125 [AXB83977.1]
GH3 (1): DRB99_20155 (fragment) [AXB87221.1]
GH4 (5): DRB99_18160 [AXB86847.1]; DRB99_19245 [AXB87048.1]; DRB99_17300 [AXB86683.1]; DRB99_02070 [AXB83769.1]; DRB99_01905 [AXB83737.1]
GH5 (1): DRB99_01410 [AXB83642.1]
GH5+CBM35 (1): DRB99_03605 [AXB84071.1]
GH12 (1): DRB99_20250 [AXB87240.1]
GH13 (9): DRB99_12285 [AXB85724.1]; DRB99_15490 [AXB86296.1]; DRB99_10500 [AXB85381.1]; DRB99_05855 (PulA) [AXB84502.1]; DRB99_12100 [AXB85687.1]; DRB99_17765 (TreC) [AXB86769.1]; DRB99_09150 [AXB85129.1]; DRB99_20285 [AXB87247.1]; DRB99_02965 (GtfA) [AXB83947.1]
GH13+CBM25+CBM25+CBM25 (1): DRB99_09340 [AXB85164.1]
GH13+CBM26+CBM26+CBM26 (1): DRB99_01865 [AXB83729.1]
GH13+CBM26+CBM26+CBM26+CBM26+CBM26+CBM26 (1): DRB99_02925 [AXB83939.1]
GH16 (2): DRB99_02160 [AXB83787.1]; DRB99_02940 [AXB83942.1]
GH16+CBM32 (1): DRB99_02030 [AXB83761.1]
GH16+CBM4+CBM4+CBM4+CBM4 (1): DRB99_18725 [AXB86950.1]
GH18 (1): DRB99_02705 [AXB83895.1]
GH23 (2): DRB99_15060 [AXB86212.1]; DRB99_03680 [AXB84085.1]
GH25 (4): DRB99_11880 [AXB85646.1]; DRB99_08300 [AXB84967.1]; DRB99_13835 [AXB86013.1]; DRB99_11030 [AXB85483.1]
GH28 (1): DRB99_09415 [AXB85178.1]
GH30 (1): DRB99_02010 [AXB83757.1]
GH31 (2): DRB99_14315 [AXB86103.1]; DRB99_20150 [AXB87220.1]
GH32 (1): DRB99_00330 [AXB83456.1]
GH36 (2): DRB99_02575 [AXB83869.1]; DRB99_02980 [AXB83949.1]
GH38 (1): DRB99_17250 [AXB86673.1]
GH42 (2): DRB99_19135 [AXB87028.1]; DRB99_03100 [AXB83972.1]
GH53 (2): DRB99_19125 [AXB87027.1]; DRB99_19130 [AXB87306.1]
GH74 (1): DRB99_20280 [AXB87246.1]
GH77 (2): DRB99_12675 (MalQ) [AXB85796.1]; DRB99_15500 (MalQ) [AXB86298.1]
GH88 (1): DRB99_00240 [AXB83438.1]
GH94 (1): DRB99_02020 [AXB83759.1]
GH95 (1): DRB99_20160 [AXB87222.1]
GH105 (1): DRB99_09435 [AXB85181.1]
GH112 (1): DRB99_14880 (GnpA) [AXB86195.1]
GH126 (1): DRB99_05620 [AXB84457.1]
GH130 (1): DRB99_02625 [AXB83879.1]
GH133 (1): DRB99_05850 [AXB84501.1]
GH161 (1): DRB99_02005 [AXB83756.1]
GH170 (2): DRB99_15195 [AXB86239.1]; DRB99_18135 [AXB86842.1]
GHnc (4): DRB99_09020 [AXB85103.1]; DRB99_01805 [AXB86598.1]; DRB99_01810 [AXB83718.1]; DRB99_00370 [AXB83464.1]
GT1 (3): DRB99_17460 [AXB86712.1]; DRB99_01665 (fragment) [AXB83690.1]; DRB99_01660 (fragment) [AXB83689.1]
GT2 (12): DRB99_13955 [AXB86036.1]; DRB99_10750 [AXB85429.1]; DRB99_10735 [AXB85426.1]; DRB99_10760 [AXB85431.1]; DRB99_13480 [AXB85944.1]; DRB99_09745 [AXB85240.1]; DRB99_02695 [AXB83893.1]; DRB99_02210 [AXB83796.1]; DRB99_01695 [AXB83696.1]; DRB99_01520 [AXB83663.1]; DRB99_02200 [AXB83794.1]; DRB99_01545 [AXB83667.1]
GT2+GT4 (1): DRB99_20225 [AXB87235.1]
GT4 (11): DRB99_14690 [AXB86169.1]; DRB99_10745 [AXB85428.1]; DRB99_14670 [AXB86165.1]; DRB99_10770 [AXB86642.1]; DRB99_20215 [AXB87233.1]; DRB99_01690 [AXB83695.1]; DRB99_03890 [AXB84122.1]; DRB99_01515 [AXB83662.1]; DRB99_02295 [AXB83813.1]; DRB99_02235 [AXB83801.1]; DRB99_01685 [AXB83694.1]
GT5 (1): DRB99_00660 [AXB83515.1]
GT11 (1): DRB99_10755 [AXB85430.1]
GT14 (1): DRB99_01670 [AXB83691.1]
GT26 (1): DRB99_03875 [AXB84119.1]
GT28 (2): DRB99_13455 [AXB85939.1]; DRB99_14600 [AXB86151.1]
GT35 (3): DRB99_12670 [AXB85795.1]; DRB99_15380 [AXB86274.1]; DRB99_00665 (fragment) [AXB83516.1]
GT51 (1): DRB99_03470 [AXB84044.1]
GT84+GH189+GH94 (1): DRB99_01415 [AXB83643.1]
GT119 (4): DRB99_10220 [AXB85328.1]; DRB99_13980 [AXB86041.1]; DRB99_14170 [AXB86075.1]; DRB99_01030 [AXB83571.1]
GT121 (1): DRB99_03895 [AXB84123.1]
GT127 (1): DRB99_01700 [AXB83697.1]
GTnc (4): DRB99_14550 [AXB86141.1]; DRB99_13960 [AXB86037.1]; DRB99_13950 (fragment) [AXB86035.1]; DRB99_03885 [AXB84121.1]
PL9 (1): DRB99_09600 [AXB85212.1]
PL12 (1): DRB99_00270 [AXB83444.1]
CE2 (1): DRB99_02650 [AXB83884.1]
CE4 (7): DRB99_13610 [AXB85969.1]; DRB99_05450 [AXB84424.1]; DRB99_17425 [AXB86707.1]; DRB99_19005 [AXB87004.1]; DRB99_12490 [AXB85763.1]; DRB99_14765 [AXB86184.1]; DRB99_03910 (PdaA) [AXB84126.1]
CE7 (2): DRB99_02550 [AXB83864.1]; DRB99_02545 [AXB83863.1]
CE8+PL9 (1): DRB99_19460 [AXB87087.1]
CE9 (2): DRB99_15220 (NagA) [AXB86244.1]; DRB99_14865 (NagA) [AXB86192.1]
CBM27+GH26+CBM23 (1): DRB99_11680 [AXB85606.1]
CBM34+GH13 (3): DRB99_11200 [AXB85515.1]; DRB99_15370 [AXB86272.1]; DRB99_00670 [AXB83517.1]
CBM41+CBM41+CBM48+GH13 (1): DRB99_05460 (PulA) [AXB84426.1]
CBM48+GH13 (4): DRB99_12280 (PulA) [AXB85723.1]; DRB99_11000 [AXB85477.1]; DRB99_07090 (GlgX) [AXB84738.1]; DRB99_00655 [AXB83514.1]
CBM50 (1): DRB99_14650 [AXB86161.1]
CBM61+CBM61+CBM61+GH53 (1): DRB99_09710 [AXB85233.1]